Organism: Desulfocapsa sulfexigens DSM 10523, genome GCF_000341395.1 (Thermodesulfobacteriota); 8 of 9 orthologous groups of one pathway present.

- LpxA, Acyl-[acyl carrier protein]--UDP-N-acetylglucosamine O-acyltransferase (COG1043; EC 2.3.1.129): UWK_RS17390 (WP_015405704.1, 265 aa)
  a (3R)-hydroxyacyl-[ACP] + UDP-N-acetyl-alpha-D-glucosamine = a UDP-3-O-[(3R)-3-hydroxyacyl]-N-acetyl-alpha-D-glucosamine + holo-[ACP]
- LpxC, UDP-3-O-acyl-N-acetylglucosamine deacetylase (COG0774; EC 3.5.1.108): UWK_RS16105 (WP_015405457.1, 335 aa)
  a UDP-3-O-[(3R)-3-hydroxyacyl]-N-acetyl-alpha-D-glucosamine + H2O = a UDP-3-O-[(3R)-3-hydroxyacyl]-alpha-D-glucosamine + acetate
- LpxD, UDP-3-O-[3-hydroxymyristoyl] glucosamine N-acyltransferase (COG1044; EC 2.3.1.191): UWK_RS17400 (WP_228130023.1, 353 aa)
  a UDP-3-O-[(3R)-3-hydroxyacyl]-alpha-D-glucosamine + a (3R)-hydroxyacyl-[ACP] = a UDP-2-N,3-O-bis[(3R)-3-hydroxyacyl]-alpha-D-glucosamine + holo-[ACP] + H(+)
- LpxB, Lipid A disaccharide synthetase (COG0763; EC 2.4.1.182): UWK_RS16065 (WP_015405449.1, 385 aa)
  a lipid X + a UDP-2-N,3-O-bis[(3R)-3-hydroxyacyl]-alpha-D-glucosamine = a lipid A disaccharide + UDP + H(+)
- LpxK, Tetraacyldisaccharide-1-P 4'-kinase (Lipid A 4'-kinase) (COG1663; EC 2.7.1.130): UWK_RS16100 (WP_015405456.1, 352 aa)
  a lipid A disaccharide + ATP = a lipid IVA + ADP + H(+)
- KdsA, 3-deoxy-D-manno-octulosonic acid (KDO) 8-phosphate synthase (COG2877; EC 2.5.1.55): UWK_RS04515 (WP_228130063.1, 280 aa)
  D-arabinose 5-phosphate + phosphoenolpyruvate + H2O = 3-deoxy-alpha-D-manno-2-octulosonate-8-phosphate + phosphate
- KdsB, CMP-2-keto-3-deoxyoctulosonic acid synthetase (COG1212; EC 2.7.7.38): UWK_RS11780 (WP_015404600.1, 242 aa), UWK_RS12085 (WP_015404660.1, 256 aa), UWK_RS15750 (WP_015405385.1, 255 aa)
  3-deoxy-alpha-D-manno-oct-2-ulosonate + CTP = CMP-3-deoxy-beta-D-manno-octulosonate + diphosphate
- KdtA, 3-deoxy-D-manno-octulosonic-acid transferase (COG1519; EC 2.4.99.12;EC 2.4.99.13): UWK_RS11785 (WP_015404601.1, 417 aa), UWK_RS16400 (WP_015405517.1, 421 aa)
  a lipid IVA + CMP-3-deoxy-beta-D-manno-octulosonate = an alpha-Kdo-(2->6)-lipid IVA + CMP + H(+); an alpha-Kdo-(2->6)-lipid IVA + CMP-3-deoxy-beta-D-manno-octulosonate = an alpha-Kdo-(2->4)-alpha-Kdo-(2->6)-lipid IVA + CMP + H(+)
Not found in this genome: LpxP (COG1560)

Pathway or system: Lipid A biosynthesis.
